Nitrogen metabolism in unclassified Clostridium (metagenomic species pangenome msp_0515)
Subsystem of Gut microbiome atlas model msp_0515, a genome-scale metabolic model of unclassified Clostridium (metagenomic species pangenome msp_0515). It holds 6 reactions.
The model file names no subsystems; reactions are grouped by the subsystem or pathway that their identifiers have in BiGG, VMH, KEGG or MetaCyc, so a group may be only a fragment of its pathway.

1. Ammonia:(acceptor) oxidoreductase, EC 1.7.1.10, 1.7.99.1
   NADH + 2 H+ + Hydroxylamine -> H2O + NAD + NH3  (cytosol)

2. Nitrile aminohydrolase, EC 3.5.5.1, 3.5.5.2, 3.5.5.5, 3.5.5.7
   2 H2O + R-CN <-> NH3 + Carboxylic acid  (cytosol)

3. ATP:carbamate phosphotransferase, EC 2.7.2.2
   ADP + Carbamoylphosphate -> ATP + H+ + Carbamate  (cytosol)

4. ammonium-hydroxide:NADP+ oxidoreductase, EC 1.7.1.4
   H2O + 3 NAD + NH4OH -> 3 NADH + 3 H+ + Nitrite  (cytosol)

5. Ammonia:ferredoxin oxidoreductase, EC 1.7.7.1
   8 H+ + Nitrite + 6 Reducedferredoxin -> 2 H2O + NH3 + 6 Oxidizedferredoxin  (cytosol)

6. ethylnitronate:oxygen 2-oxidoreductase (nitrite-forming), EC 1.13.12.16
   O2 + FMNH2 + Ethylnitronate -> H2O + FMN + Acetaldehyde + Nitrite  (cytosol)